Organism: Musa acuminata
Source: MapMan bin assignment (PLAZA 5.0)

Genes assigned to this bin (1):
- Ma05_g18470

MapMan bin: DNA damage response > mismatch repair (MMR) > MLH1-PMS1 heterodimer > component MLH1
Identifier: 14.7.2.1
Parent bin: DNA damage response > mismatch repair (MMR) > MLH1-PMS1 heterodimer
